# Cell cycle organisation > mitosis and meiosis > metaphase to anaphase transition > Anaphase-Promoting Complex/Cyclosome (APC/C)-dependent ubiquitination > APC/C E3 ubiquitin protein ligase complex > arc lamp subcomplex > component APC3

Organism: Digitaria exilis
Source: MapMan bin assignment (PLAZA 5.0)

Genes assigned to this bin (1):
- Dexi4B01G0017470

Identifier: 13.3.3.1.1.2.1
Parent bin: Cell cycle organisation > mitosis and meiosis > metaphase to anaphase transition > Anaphase-Promoting Complex/Cyclosome (APC/C)-dependent ubiquitination > APC/C E3 ubiquitin protein ligase complex > arc lamp subcomplex
